A KEGG organism pathway
Organism: Geotrypetes seraphini (Gaboon caecilian) (Eukaryotes > Animals > Amphibians > Gymnophiona)
Projected from a reference pathway through KEGG orthologs, so not all of it need apply to this organism.

## Reaction sequence 1
(1) Propanoyl-CoA => (S)-Methylmalonyl-CoA. ATP + Propanoyl-CoA + HCO3- <=> ADP + Orthophosphate + (S)-Methylmalonyl-CoA (R01859, EC 6.4.1.3). Catalysed by propionyl-CoA carboxylase alpha subunit: PCCA (117362087); propionyl-CoA carboxylase beta subunit: PCCB (117366978).
(2) (S)-Methylmalonyl-CoA => (R)-Methylmalonyl-CoA. (R)-Methylmalonyl-CoA <=> (S)-Methylmalonyl-CoA (R02765, EC 5.1.99.1). Catalysed by methylmalonyl-CoA/ethylmalonyl-CoA epimerase: MCEE (117348249).
(3) (R)-Methylmalonyl-CoA <=> Succinyl-CoA (R00833, EC 5.4.99.2). Catalysed by methylmalonyl-CoA mutase: MMUT (117356543).

## Reaction sequence 2 (genes listed for only part of it)
(1) D-Ribulose 1,5-bisphosphate => 2-Phosphoglycolate + 3-Phospho-D-glycerate. Reaction R03140. No gene is listed for this step.
(2) 2-Phosphoglycolate => Glycolate. 2-Phosphoglycolate + H2O <=> Glycolate + Orthophosphate (R01334, EC 3.1.3.18). Catalysed by phosphoglycolate phosphatase: PGP (117369413).
(3) Glycolate + Oxygen <=> Glyoxylate + Hydrogen peroxide (R00475, EC 1.1.3.15). Catalysed by (S)-2-hydroxy-acid oxidase: HAO1 (117356370), 117358724, 117360007.
(4) Hydrogen peroxide => Oxygen. 2 Hydrogen peroxide <=> Oxygen + 2 H2O (R00009, EC 1.11.1.6). Catalysed by catalase: 117352110, 117352212, 117352213.
(5) From the product of step 3: Glyoxylate + L-Glutamate => 2-Oxoglutarate + Glycine. Glycine + 2-Oxoglutarate <=> Glyoxylate + L-Glutamate (R00372, EC 2.6.1.44). Catalysed by alanine-glyoxylate transaminase / (R)-3-amino-2-methylpropionate-pyruvate transaminase: AGXT2 (117354957); alanine-glyoxylate transaminase / serine-glyoxylate transaminase / serine-pyruvate transaminase: AGXT (117367213).
- Alternative to step 5: Glyoxylate => Glycine. L-Alanine + Glyoxylate <=> Pyruvate + Glycine (R00369, EC 2.6.1.44). Catalysed by alanine-glyoxylate transaminase / (R)-3-amino-2-methylpropionate-pyruvate transaminase: AGXT2; alanine-glyoxylate transaminase / serine-glyoxylate transaminase / serine-pyruvate transaminase: AGXT.
(6) Glycine => L-Serine. 5,10-Methylenetetrahydrofolate + Glycine + H2O <=> Tetrahydrofolate + L-Serine (R00945, EC 2.1.2.1). Catalysed by glycine hydroxymethyltransferase: SHMT1 (117345738), SHMT2 (117358262).
(7) L-Serine + Glyoxylate <=> Hydroxypyruvate + Glycine (R00588, EC 2.6.1.45). Catalysed by alanine-glyoxylate transaminase / serine-glyoxylate transaminase / serine-pyruvate transaminase: AGXT.
(8) Hydroxypyruvate => D-Glycerate. D-Glycerate + NAD+ <=> Hydroxypyruvate + NADH + H+ (R01388, EC 1.1.1.81). Catalysed by glyoxylate/hydroxypyruvate reductase: 117346889, 117347215. Alternatively: D-Glycerate + NADP+ <=> Hydroxypyruvate + NADPH + H+ (R01392, EC 1.1.1.79, 1.1.1.81). Catalysed by glyoxylate/hydroxypyruvate reductase: 117346889, 117347215.
(9) D-Glycerate => 3-Phospho-D-glycerate. Reaction R01514. No gene is listed for this step.
(10) From the product of step 7: Glycine => Ammonia. Glycine + Tetrahydrofolate + NAD+ <=> 5,10-Methylenetetrahydrofolate + Ammonia + CO2 + NADH + H+ (R01221, EC 1.4.1.27). Catalysed by glycine cleavage system P protein (glycine dehydrogenase): GLDC (117351094); dihydrolipoyl dehydrogenase: DLD (117367287); glycine cleavage system T protein (aminomethyltransferase): AMT (117351060); glycine cleavage system H protein: GCSH (117358783).

## Reaction sequence 3 (genes listed for only part of it)
(1) Acetyl-CoA + Oxaloacetate <=> Citrate. Citrate + CoA <=> Acetyl-CoA + H2O + Oxaloacetate (R00351, EC 2.3.3.1). Catalysed by citrate synthase: CS (117357421).
(2) Citrate <=> cis-Aconitate. Citrate <=> cis-Aconitate + H2O (R01325, EC 4.2.1.3). Catalysed by aconitate hydratase: ACO1 (117348344), ACO2 (117353447).
(3) cis-Aconitate <=> Isocitrate. Isocitrate <=> cis-Aconitate + H2O (R01900, EC 4.2.1.3). Catalysed by aconitate hydratase: ACO1, ACO2.
(4) Isocitrate => Glyoxylate. Reaction R00479. No gene is listed for this step.
(5) Acetyl-CoA + Glyoxylate => (S)-Malate. Reaction R00472 or R00473 then R10612. No gene is listed for this step.
(6) (S)-Malate <=> Oxaloacetate. (S)-Malate + NAD+ <=> Oxaloacetate + NADH + H+ (R00342, EC 1.1.1.37). Catalysed by malate dehydrogenase: MDH1 (117356599); malate dehydrogenase: MDH2 (117348826).

## Further reactions
- Acetyl-CoA => Acetoacetyl-CoA. 2 Acetyl-CoA <=> CoA + Acetoacetyl-CoA (R00238, EC 2.3.1.9). Catalysed by acetyl-CoA C-acetyltransferase: ACAT2 (117357965), ACAT1 (117362454), 117366295.
- (2S)-Ethylmalonyl-CoA <=> (2R)-Ethylmalonyl-CoA (R09979, EC 5.1.99.1). Catalysed by methylmalonyl-CoA/ethylmalonyl-CoA epimerase: MCEE.
- Glycolate <=> Glyoxylate. Glycolate + NADP+ <=> Glyoxylate + NADPH + H+ (R00465, EC 1.1.1.79). Catalysed by glyoxylate/hydroxypyruvate reductase: 117346889, 117347215.
- L-Glutamate => L-Glutamine. ATP + L-Glutamate + Ammonia <=> ADP + Orthophosphate + L-Glutamine (R00253, EC 6.3.1.2). Catalysed by glutamine synthetase: 117346812, 117346900, 117368423.
- Hydroxypyruvate <=> 2-Hydroxy-3-oxopropanoate (R01394, EC 5.3.1.22). Catalysed by hydroxypyruvate isomerase: HYI (117346495).
- D-Glycerate => 2-Phospho-D-glycerate. D-Glycerate + ATP <=> 2-Phospho-D-glycerate + ADP (R08572, EC 2.7.1.165). Catalysed by glycerate 2-kinase: GLYCTK (117351076).
- Acetate => Acetyl-CoA. ATP + Acetate + CoA <=> AMP + Diphosphate + Acetyl-CoA (R00235, EC 6.2.1.1). Catalysed by acetyl-CoA synthetase: 117355460, ACSS1 (117356812), ACSS2 (117369060).
- 4-Hydroxy-2-oxoglutarate <=> Pyruvate + Glyoxylate (R00470, EC 4.1.3.16). Catalysed by 4-hydroxy-2-oxoglutarate aldolase: HOGA1 (117359862).
- N-Formylderivatives => Formate. L-Formylkynurenine + H2O <=> Formate + L-Kynurenine (R01959, EC 3.5.1.9). Catalysed by arylformamidase: AFMID (117368451).

This pathway is Glyoxylate and dicarboxylate metabolism - Geotrypetes seraphini (Gaboon caecilian).
KEGG pathway gsh00630
Class: Metabolism > Carbohydrate metabolism

## Modules complete in this genome
- Propanoyl-CoA metabolism, propanoyl-CoA => succinyl-CoA (M00741)
- Glycine cleavage system (M00621)
